# Lipid metabolism > lipid trafficking > endoplasmic reticulum-plastid lipid transfer > phospholipid transverse translocation > ALA-ALIS flippase complex

Organism: Erigeron canadensis
Source: MapMan bin assignment (PLAZA 5.0)

Lipid metabolism > lipid trafficking > endoplasmic reticulum-plastid lipid transfer > phospholipid transverse translocation > ALA-ALIS flippase complex > P4-type ATPase component ALA (13):
- ECA246G2145
- ECA234G0995
- ECA232G4627
- ECA234G4847
- ECA246G1287
- ECA247G3988
- ECA233G6095
- ECA248G1739
- ECA238G3148
- ECA233G4758
- ECA246G4711
- ECA246G5198
- ECA240G1856

Lipid metabolism > lipid trafficking > endoplasmic reticulum-plastid lipid transfer > phospholipid transverse translocation > ALA-ALIS flippase complex > regulatory component ALIS (5):
ECA233G4499, ECA233G4366, ECA246G3509, ECA240G3800, ECA236G0995

Identifier: 5.8.2.1.1
Parent bin: Lipid metabolism > lipid trafficking > endoplasmic reticulum-plastid lipid transfer > phospholipid transverse translocation
Child terms with annotated genes: Lipid metabolism > lipid trafficking > endoplasmic reticulum-plastid lipid transfer > phospholipid transverse translocation > ALA-ALIS flippase complex > P4-type ATPase component ALA (13); Lipid metabolism > lipid trafficking > endoplasmic reticulum-plastid lipid transfer > phospholipid transverse translocation > ALA-ALIS flippase complex > regulatory component ALIS (5)
